# Benzoate degradation - Pseudomonas oryzihabitans PRS08-11306
KEGG pathway ppsl00362
Organism: Pseudomonas oryzihabitans PRS08-11306 (Prokaryotes > Bacteria > other Gammaproteobacteria > Pseudomonas)
The steps and any description are KEGG's general ones. This genome's genes are matched to them by orthology.
Class: Metabolism > Xenobiotics biodegradation and metabolism

## Catechol ortho-cleavage, catechol => 3-oxoadipate (module M00568, complete in this genome)
1) Catechol => cis,cis-Muconate. Catechol + Oxygen <=> cis,cis-Muconate (R00817, EC 1.13.11.1). Catalysed by catechol 1,2-dioxygenase: BJP27_02360.
2) cis,cis-Muconate <=> (S)-5-Oxo-2,5-dihydrofuran-2-acetate (R06989, EC 5.5.1.1). Catalysed by muconate cycloisomerase: BJP27_02370.
3) (S)-5-Oxo-2,5-dihydrofuran-2-acetate <=> 2-Oxo-2,3-dihydrofuran-5-acetate (R06990, EC 5.3.3.4). Catalysed by muconolactone D-isomerase: BJP27_02365.
4) 2-Oxo-2,3-dihydrofuran-5-acetate => 3-Oxoadipate. 2-Oxo-2,3-dihydrofuran-5-acetate + H2O <=> 3-Oxoadipate (R02991, EC 3.1.1.24). Catalysed by 3-oxoadipate enol-lactonase: BJP27_11165.

## Further reactions
- Cyclohexane-1-carboxylate => trans-4-Hydroxycyclohexanecarboxylate. Cyclohexane-1-carboxylate + 2 Reduced ferredoxin + Oxygen + 2 H+ <=> trans-4-Hydroxycyclohexanecarboxylate + 2 Oxidized ferredoxin + H2O (R13327, EC 1.14.15.40). Catalysed by ferredoxin, 2Fe-2S: BJP27_08090.
- Benzene-1,2,4-triol => 3-Hydroxy-cis,cis-muconate. Benzene-1,2,4-triol + Oxygen <=> 3-Hydroxy-cis,cis-muconate (R04061, EC 1.13.11.37). Catalysed by hydroxyquinol 1,2-dioxygenase: BJP27_05915.
- 3-Oxoadipyl-CoA => Succinyl-CoA + Acetyl-CoA. Succinyl-CoA + Acetyl-CoA <=> CoA + 3-Oxoadipyl-CoA (R00829, EC 2.3.1.16, 2.3.1.174). Catalysed by acetyl-CoA acyltransferase: fadA (BJP27_08290); 3-oxoadipyl-CoA thiolase: BJP27_11185.
- 3,4-Dihydroxybenzoate => 3-Carboxy-cis,cis-muconate. 3,4-Dihydroxybenzoate + Oxygen <=> 3-Carboxy-cis,cis-muconate (R01631, EC 1.13.11.3). Catalysed by protocatechuate 3,4-dioxygenase, alpha subunit: BJP27_16745; protocatechuate 3,4-dioxygenase, beta subunit: BJP27_16740.
- 3-Carboxy-cis,cis-muconate => 2-Carboxy-2,5-dihydro-5-oxofuran-2-acetate. 2-Carboxy-2,5-dihydro-5-oxofuran-2-acetate <=> 3-Carboxy-cis,cis-muconate (R03307, EC 5.5.1.2). Catalysed by 3-carboxy-cis,cis-muconate cycloisomerase: BJP27_11170.
- 2-Carboxy-2,5-dihydro-5-oxofuran-2-acetate <=> 2-Oxo-2,3-dihydrofuran-5-acetate. 2-Carboxy-2,5-dihydro-5-oxofuran-2-acetate <=> 2-Oxo-2,3-dihydrofuran-5-acetate + CO2 (R03470, EC 4.1.1.44). Catalysed by 4-carboxymuconolactone decarboxylase: BJP27_11160.
- 4-Hydroxybenzoate <=> 3,4-Dihydroxybenzoate. 4-Hydroxybenzoate + Oxygen + NADPH + H+ <=> 3,4-Dihydroxybenzoate + NADP+ + H2O (R01298, EC 1.14.13.2). Catalysed by p-hydroxybenzoate 3-monooxygenase: BJP27_02265.
- 4-Hydroxybenzoyl-CoA => 4-Hydroxybenzoate. 4-Hydroxybenzoyl-CoA + H2O <=> 4-Hydroxybenzoate + CoA (R01301, EC 3.1.2.23). Catalysed by 4-hydroxybenzoyl-CoA thioesterase: BJP27_06160.
- 3-Hydroxypimeloyl-CoA => 3-Oxopimeloyl-CoA. 3-Hydroxypimeloyl-CoA + NAD+ <=> 3-Oxopimeloyl-CoA + NADH + H+ (R05305, EC 1.1.1.35). Catalysed by 3-hydroxyacyl-CoA dehydrogenase / enoyl-CoA hydratase / 3-hydroxybutyryl-CoA epimerase / enoyl-CoA isomerase: BJP27_08295.
- 3-Oxopimeloyl-CoA => Glutaryl-CoA. 3-Oxopimeloyl-CoA + CoA <=> Glutaryl-CoA + Acetyl-CoA (R05586, EC 2.3.1.16). Catalysed by acetyl-CoA acyltransferase: fadA.
- Crotonoyl-CoA => (S)-3-Hydroxybutanoyl-CoA. (S)-3-Hydroxybutanoyl-CoA <=> Crotonoyl-CoA + H2O (R03026, EC 4.2.1.17). Catalysed by enoyl-CoA hydratase: BJP27_00240; 3-hydroxyacyl-CoA dehydrogenase / enoyl-CoA hydratase / 3-hydroxybutyryl-CoA epimerase / enoyl-CoA isomerase: BJP27_08295.
- (S)-3-Hydroxybutanoyl-CoA => Acetoacetyl-CoA. (S)-3-Hydroxybutanoyl-CoA + NADP+ <=> Acetoacetyl-CoA + NADPH + H+ (R01976, EC 1.1.1.157). Catalysed by 3-hydroxybutyryl-CoA dehydrogenase: BJP27_22870.
- Acetoacetyl-CoA => Acetyl-CoA. 2 Acetyl-CoA <=> CoA + Acetoacetyl-CoA (R00238, EC 2.3.1.16, 2.3.1.9). Catalysed by acetyl-CoA C-acetyltransferase: BJP27_00235, BJP27_15045, BJP27_22795, BJP27_22840; acetyl-CoA acyltransferase: fadA.
- (1E)-4-Oxobut-1-ene-1,2,4-tricarboxylate <=> (1E,3E)-4-Hydroxybuta-1,3-diene-1,2,4-tricarboxylate (R07839, EC 5.3.2.8). Catalysed by 4-oxalomesaconate tautomerase: BJP27_21275.
- Benzoate => (1R,6S)-1,6-Dihydroxycyclohexa-2,4-diene-1-carboxylate. Benzoate + NADH + H+ + Oxygen <=> (1R,6S)-1,6-Dihydroxycyclohexa-2,4-diene-1-carboxylate + NAD+ (R05621, EC 1.14.12.10). Catalysed by benzoate/toluate 1,2-dioxygenase subunit alpha: BJP27_02350; benzoate/toluate 1,2-dioxygenase subunit beta: BJP27_02345; benzoate/toluate 1,2-dioxygenase reductase component: BJP27_02340.
- (1R,6S)-1,6-Dihydroxycyclohexa-2,4-diene-1-carboxylate => Catechol. (1R,6S)-1,6-Dihydroxycyclohexa-2,4-diene-1-carboxylate + NAD+ <=> Catechol + NADH + CO2 + H+ (R00813, EC 1.3.1.25). Catalysed by dihydroxycyclohexadiene carboxylate dehydrogenase: benD (BJP27_02335).
- Benzoate => (1R,6S)-1,6-Dihydroxycyclohexa-2,4-diene-1-carboxylate. Benzoate + NADPH + H+ + Oxygen <=> (1R,6S)-1,6-Dihydroxycyclohexa-2,4-diene-1-carboxylate + NADP+ (R05622, EC 1.14.12.10). Catalysed by benzoate/toluate 1,2-dioxygenase subunit alpha: BJP27_02350; benzoate/toluate 1,2-dioxygenase subunit beta: BJP27_02345; benzoate/toluate 1,2-dioxygenase reductase component: BJP27_02340.

## Modules complete in this genome
- Benzoate degradation, benzoate => catechol / methylbenzoate => methylcatechol (M00551)
- Catechol ortho-cleavage, catechol => 3-oxoadipate (M00568)
